Organism: Sodalis ligni. Proteins placed by automatic annotation (unreviewed entries).

Sub-pathway: CDP-diacylglycerol from sn-glycerol 3-phosphate
Step 1 of 3: glycerol-3-phosphate 1-O-acyltransferase (EC 2.3.1.15). Genes: plsB (EZJ58_3923, A0A4V2Q379)
  sn-glycerol 3-phosphate + an acyl-CoA = a 1-acyl-sn-glycero-3-phosphate + CoA [RHEA:15325]
Step 2 of 3: 1-acylglycerol-3-phosphate O-acyltransferase (EC 2.3.1.51). Genes: EZJ58_2822 (A0A4R1NKF8)
  a 1-acyl-sn-glycero-3-phosphate + an acyl-CoA = a 1,2-diacyl-sn-glycero-3-phosphate + CoA [RHEA:19709]
Step 3 of 3: phosphatidate cytidylyltransferase (EC 2.7.7.41). Genes: EZJ58_2557 (A0A4R1NC92)
  a 1,2-diacyl-sn-glycero-3-phosphate + CTP + H(+) = a CDP-1,2-diacyl-sn-glycerol + diphosphate [RHEA:16229]

Pathway: CDP-diacylglycerol biosynthesis (phospholipid metabolism) in Sodalis ligni.
